# Pinene, camphor and geraniol degradation - Bacillus bombysepticus
KEGG pathway bby00907
Organism: Bacillus bombysepticus (Prokaryotes > Bacteria > Bacilli > Bacillus)
Genes are placed on KEGG's reference pathway by orthology. The organism may not use every step.
Class: Metabolism > Metabolism of terpenoids and polyketides

[Reactions]
  3-Hydroxy-3-(4-methylpent-3-en-1-yl)glutaryl-CoA => 7-Methyl-3-oxo-6-octenoyl-CoA. 3-Hydroxy-3-(4-methylpent-3-en-1-yl)glutaryl-CoA <=> 7-Methyl-3-oxo-6-octenoyl-CoA + Acetate (R08090, EC 4.1.3.4). Catalysed by hydroxymethylglutaryl-CoA lyase: CY96_11495.
  7-Methyl-3-oxo-6-octenoyl-CoA => 5-Methylhex-4-enoyl-CoA. 7-Methyl-3-oxo-6-octenoyl-CoA + CoA <=> 5-Methylhex-4-enoyl-CoA + Acetyl-CoA (R08091, EC 2.3.1.16). Catalysed by acetyl-CoA acyltransferase: CY96_24195.
  5-Methyl-3-oxo-4-hexenoyl-CoA => 3-Methylcrotonyl-CoA. 5-Methyl-3-oxo-4-hexenoyl-CoA + CoA <=> 3-Methylcrotonyl-CoA + Acetyl-CoA (R08095, EC 2.3.1.16). Catalysed by acetyl-CoA acyltransferase: CY96_24195.
